EMBL GEMs Rhizobacter gummiphilus NS21: Exchange and demand reactions
Organism: Rhizobacter gummiphilus NS21
244 reactions.

Boundary reactions, extracellular space, both ways: D-Glucose; H2O; 1,4-alpha-D-glucan; 2',3'-Cyclic AMP; 2',3'-Cyclic CMP; 2',3'-Cyclic GMP; 2',3'-Cyclic UMP; H+; 2-Phosphoglycolate; 3,4-Dihydroxybenzoate; 3,4-Dihydroxy-trans-cinnamate; 3,4-Dihydroxyphenylacetaldehyde; L-Leucine; 3'-AMP; 3'-cmp; 3'-GMP; 3-Methylbutanoic acid; L-alanine-D-glutamate-meso-2,6-diaminoheptanedioate; 3'-UMP; 4-Hydroxybenzaldehyde; 4-Hydroxybenzoate; L-Alanine; Chloride; L-alanine-D-glutamate-meso-2,6-diaminoheptanedioate-D-alanine; 5-Methylthio-D-ribose; Dextrin; Starch; L-Arabinose; 4-Aminobutanoate; Acetaldehyde; Acetate; Choline; Phosphate; O-Acetyl-L-serine; R Acetoin; Inosine; Ammonium; Adenine; Acetamide; Agmatine; 2-Oxoglutarate; L-Malate; D-Alanyl-D-alanine; L-Asparagine; L-Cysteine; D-Alanine; L-Glutamine; Glycine; L-Serine; L-Threonine; L-Arginine; AMP; Cys-Gly; Maltose; N-Acetyl-D-glucosamine(anhydrous)N-Acetylmuramic acid; D Arabinose; Aerobactin minus Fe3; Aerobactin; Fe3+; L-Lysine; Ornithine; L-Aspartate; Arsenite; Arsenate; Potassium; L-Proline; Cellobiose; Methanol; Alpha Methyl D glucoside; Beta Methylglucoside; Butanesulfonate; Butanesulfonate; Butyrate (n-C4:0); Benzyl alcohol; Benzoate; Calcium; 1,5-Diaminopentane; Choline sulfate; N,N'-diacetylchitobiose; Magnesium; Mn2+; Co2+; Zinc; Succinate; Formate; Cold adapted KDO(2)-lipid (A); Oxalate; CMP; CO2; Coniferol; L-Carnitine; Cytosine; Cu2+; Cu+; Cyanate; O2; L-Glutamate; Cytidine; Diacetyl; Deoxyadenosine; DAMP; Decanoate (n-C10:0); DCMP; Deoxycytidine; DGMP; Deoxyguanosine; Dihydroxyacetone; D-Lactate; Dimethyl sulfide; Dimethyl sulfoxide; Dopamine; DTMP; Phosphoethanolamine KDO(2)-lipid (A); D-Galacturonate; Ethanolamine; Ethanesulfonate; Ethanesulfonate; Ethanol; H2; Formaldehyde; Fe2+; Enterochelin; Fe-enterobactin; Folate; D-Fructose; Fumarate; Sn-Glycero-3-phosphocholine; Sn-Glycero-3-phosphoethanolamine; Glycerophosphoglycerol; Sn-Glycero-3-phospho-1-inositol; Glycerophosphoserine; D-Galactose; Beta D-Galactose; D-Galactonate; D Galactarate; D-Galactarate; Reduced glutathione; D-Gluconate; D-Glucarate; D-Glucuronate; Beta-1,3/1,4-glucan (Barley, n=6, Glc beta1->3,4 Glc); Beta-1,3/1,4-glucan (Barley, n=4, Glc beta1->3,4 Glc); Glycerol 3-phosphate; Glycine betaine; Glycerol 2-phosphate; (R)-Glycerate; Glycolate; Glycerol; 4-Amino-4-deoxy-L-arabinose modified core oligosaccharide lipid A (G. metallireducens, variant 1); GMP.
Boundary reactions, extracellular space, both ways: Guanosine; Hydrogen peroxide; Guanine; Hydrogen sulfide; Hexanesulfonate; L-Histidine; L-Homoserine; 4-Hydroxyphenylacetate; Hypoxanthine; Hexanoate (n-C6:0); Taurine; Isobutyrate; L-Isoleucine; IMP; Indole; Myo-Inositol; Isethionic acid; Isethionate; KDO(2)-lipid IV(A); Lactose; L-Lactate; Laminaribiose; Laminarin (n=30 repeat units, beta -1,3 glc); D-Malate; Maltoheptaose; Maltohexaose; D-Mannose; Melibiose; L-Methionine; Molybdate; Methanesulfonate; Nitrous oxide; Nicotinate; NMN; Nitrite; UMP; Nitrate; Nitric oxide; Uridine; Oxaloacetate; Undecaprenyl diphosphate galactose-rhamnose-mannose-abequose-acetyl; Octanoate (n-C8:0); Orotate; Phenylacetaldehyde; Phenylacetic acid; (R)-Pantothenate; Propionate (n-C3:0); Phenylpropanoate; Phosphonate; L-Prolinylglycine; Putrescine; Pyridoxamine; Pyridoxine; Pyruvate; Quinate; Sulfate; L-Tyrosine; L-Valine; Ribitol; Spermidine; Urea; D-Ribose; Salmochelin-S4-Fe-III; Salmochelin-S4; Shikimate; Sulfite; Sulfur; Sucrose; Sulfoacetate; Sulfoacetate; D-tartrate; L-tartrate; Tetrathionate; Thymidine; Trimethylamine; Trimethylamine N-oxide; Toluene; Trehalose; Thiosulfate; Uracil; Xanthine; Xanthosine 5'-phosphate; Xanthosine; Xylotriose; D-Xylose; Xylobiose; L-Xylulose.
Boundary reactions, cytosol, leaves the system: 2-Octaprenyl-6-hydroxyphenol; 4-Hydroxy-benzyl alcohol; 5'-deoxyribose; Bis-molybdopterin guanine dinucleotide; Heme O; Lipoate (protein bound); Siroheme.